Pathway: Folate transport and metabolism - Corynebacterium amycolatum
KEGG pathway camc04981
Organism: Corynebacterium amycolatum (Prokaryotes > Bacteria > Actinomycetota > Corynebacterium)
Genes are placed on KEGG's reference pathway by orthology. The organism may not use every step.
Class: Organismal Systems > Digestive system

## Genes
- I6I65_05210: 5,10-methenyltetrahydrofolate synthetase [K01934; EC 6.3.3.2]
- I6I65_09845: dihydrofolate reductase [K00287; EC 1.5.1.3]
- I6I65_04790: serine hydroxymethyltransferase [K00600; EC 2.1.2.1]
- I6I65_09850: thymidylate synthase [K00560; EC 2.1.1.45]
- metH (I6I65_02660): methionine synthase [K00548; EC 2.1.1.13]
